Organism: Medicago truncatula
Source: MapMan bin assignment (PLAZA 5.0)

Genes assigned to this bin (4):
Medtr7g031420, Medtr7g080575, Medtr5g081270, Medtr3g005770

MapMan bin: Cell cycle organisation > mitosis and meiosis > sister chromatid separation > cohesin regulator complex > mitotic-specific Kleisin-type component SCC1
Identifier: 13.3.4.1.3
Parent bin: Cell cycle organisation > mitosis and meiosis > sister chromatid separation > cohesin regulator complex
